# Cytoskeleton organisation > plastid movement > actin stability factor (PMI1)

Organism: Saccharum spontaneum
Source: MapMan bin assignment (PLAZA 5.0)

Genes assigned to this bin (5):
- Sspon.01G0013690-1A
- Sspon.01G0013690-3C
- Sspon.02G0036110-1B
- Sspon.02G0036110-1P
- Sspon.02G0036110-2D

Identifier: 20.5.4
Parent bin: Cytoskeleton organisation > plastid movement
